EMBL GEMs Neomegalonema perideroedes DSM 15528: Cysteine Metabolism
Organism: Neomegalonema perideroedes DSM 15528
12 reactions and 19 genes.
The model file names no subsystems; reactions are grouped by the subsystem or pathway that their identifiers have in BiGG, VMH, KEGG or MetaCyc, so a group may be only a fragment of its pathway.

1. Alanyl aminopeptidase (cys-gly), EC 3.4.13.18
   Cys-Gly + H2O → L-Cysteine + Glycine  (cytosol)
   Genes: WP_018632375.1 or WP_018632619.1 or WP_018633012.1

2. Cysteine synthase  Thiosulfate, EC 2.5.1.47, 2.5.1.49, 4.2.99.8
   O-Acetyl-L-serine + Reduced thioredoxin + Thiosulfate ⇌ Acetate + L-Cysteine + H+ + Sulfite + Oxidized thioredoxin  (cytosol)
   Genes: WP_018632506.1

3. Cysteine Desulfhydrase, EC 4.4.1.8
   L-Cysteine + H2O → Hydrogen sulfide + Ammonium + Pyruvate  (cytosol)
   Genes: WP_020607768.1

4. Cysteine synthase, EC 2.5.1.65
   O-Acetyl-L-serine + Hydrogen sulfide → Acetate + L-Cysteine + H+  (cytosol)
   Genes: WP_018632237.1 or WP_018632302.1 or WP_018632506.1

5. Cysteine synthase, EC 2.5.1.47, 2.5.1.65
   O-Acetyl-L-serine + Hydrogen sulfide → Acetate + L-Cysteine  (cytosol)
   Genes: WP_018632506.1

6. Sulfate adenyltransferase, EC 2.7.7.4
   ATP + GTP + H2O + Sulfate → Adenosine 5'-phosphosulfate + GDP + Phosphate + Diphosphate  (cytosol)
   Genes: WP_018631570.1 or (WP_018633884.1 and WP_018633885.1)

7. Adenylyl-sulfate kinase, EC 2.7.1.25
   Adenosine 5'-phosphosulfate + ATP → ADP + H+ + 3'-Phosphoadenylyl sulfate  (cytosol)
   Genes: WP_018633120.1 or WP_018633340.1

8. Phosphoadenylyl-sulfate reductase (thioredoxin), EC 1.8.4.8
   3'-Phosphoadenylyl sulfate + Reduced thioredoxin → 2 H+ + Adenosine 3',5'-bisphosphate + Sulfite + Oxidized thioredoxin  (cytosol)
   Genes: WP_018632404.1

9. 3',5'-bisphosphate nucleotidase, EC 3.1.3.7
   H2O + Adenosine 3',5'-bisphosphate → AMP + Phosphate  (cytosol)
   Genes: WP_018633883.1

10. Phosphoadenylyl-sulfate reductase (glutaredoxin), EC 1.8.4.8
   Glutaredoxin (reduced) + 3'-Phosphoadenylyl sulfate → Glutaredoxin (oxidized) + 2 H+ + Adenosine 3',5'-bisphosphate + Sulfite  (cytosol)
   Genes: WP_018632384.1 or WP_026310243.1

11. Serine O-acetyltransferase, EC 2.3.1.30
   Acetyl-CoA + L-Serine ⇌ O-Acetyl-L-serine + CoA  (cytosol)
   Genes: WP_018632802.1 or WP_018634192.1

12. O-acetyl-L-serine sulfhydrylase, EC 2.5.1.47
   O-Acetyl-L-serine + Thiosulfate → Acetate + S-Sulfo-L-cysteine  (cytosol)
   Genes: WP_018632506.1 or WP_018633163.1